Pathway: Pyrimidine metabolism - Vibrio harveyi
KEGG pathway vhr00240
Organism: Vibrio harveyi (Prokaryotes > Bacteria > other Gammaproteobacteria > Vibrio)
The steps and any description are KEGG's general ones. This genome's genes are matched to them by orthology.
Class: Metabolism > Nucleotide metabolism

[De novo pyrimidine biosynthesis, glutamine (+ PRPP) => UMP (module M00051, complete in this genome)]
Step 1: L-Glutamine => Carbamoyl phosphate. 2 ATP + L-Glutamine + HCO3- + H2O <=> 2 ADP + Orthophosphate + L-Glutamate + Carbamoyl phosphate (R00575, EC 6.3.5.5). Catalysed by carbamoyl-phosphate synthase large subunit: carB (AL538_11690); carbamoyl-phosphate synthase small subunit: AL538_11685.
Step 2: Carbamoyl phosphate => N-Carbamoyl-L-aspartate. Carbamoyl phosphate + L-Aspartate <=> Orthophosphate + N-Carbamoyl-L-aspartate (R01397, EC 2.1.3.2). Catalysed by aspartate carbamoyltransferase catalytic subunit: AL538_07290; aspartate carbamoyltransferase regulatory subunit: AL538_07295.
Step 3: N-Carbamoyl-L-aspartate <=> (S)-Dihydroorotate. (S)-Dihydroorotate + H2O <=> N-Carbamoyl-L-aspartate (R01993, EC 3.5.2.3). Catalysed by dihydroorotase: AL538_26930, AL538_22215.
Step 4: (S)-Dihydroorotate <=> Orotate. (S)-Dihydroorotate + Quinone <=> Orotate + Hydroquinone (R01868, EC 1.3.5.2). Catalysed by dihydroorotate dehydrogenase: AL538_00865.
Step 5: Orotate + 5-Phospho-alpha-D-ribose 1-diphosphate <=> Orotidine 5'-phosphate. Orotidine 5'-phosphate + Diphosphate <=> Orotate + 5-Phospho-alpha-D-ribose 1-diphosphate (R01870, EC 2.4.2.10). Catalysed by orotate phosphoribosyltransferase: AL538_10495.
Step 6: Orotidine 5'-phosphate => UMP. Orotidine 5'-phosphate <=> UMP + CO2 (R00965, EC 4.1.1.23). Catalysed by orotidine-5'-phosphate decarboxylase: AL538_03745.

[Pyrimidine ribonucleotide biosynthesis, UMP => UDP/UTP,CDP/CTP (module M00052, complete in this genome)]
Step 1: UMP <=> UDP. ATP + UMP <=> ADP + UDP (R00158, EC 2.7.4.22). Catalysed by uridylate kinase: AL538_05465.
Step 2: UDP <=> UTP. ATP + UDP <=> ADP + UTP (R00156, EC 2.7.4.6). Catalysed by nucleoside-diphosphate kinase: AL538_12390.
Step 3: UTP => CTP. ATP + UTP + Ammonia <=> ADP + Orthophosphate + CTP (R00571, EC 6.3.4.2). Catalysed by CTP synthase: pyrG (AL538_06750). Alternatively: ATP + UTP + L-Glutamine + H2O <=> ADP + Orthophosphate + CTP + L-Glutamate (R00573, EC 6.3.4.2). Catalysed by CTP synthase: pyrG.
Step 4: CTP <=> CDP. ATP + CDP <=> ADP + CTP (R00570, EC 2.7.4.6). Catalysed by nucleoside-diphosphate kinase: AL538_12390.

[Deoxyribonucleotide biosynthesis, ADP/GDP/CDP/UDP => dATP/dGTP/dCTP/dUTP (module M00053, complete in this genome)]
Step 1: ADP => dADP. dADP + Thioredoxin disulfide + H2O <=> Thioredoxin + ADP (R02017, EC 1.17.4.1). Catalysed by ribonucleoside-diphosphate reductase alpha chain: AL538_18170, AL538_03240; ribonucleoside-diphosphate reductase beta chain: AL538_18165, AL538_03245.
Step 2: dADP => dATP. ATP + dADP <=> ADP + dATP (R01137, EC 2.7.4.6). Catalysed by nucleoside-diphosphate kinase: AL538_12390.
Step 3: New starting compound: GDP => dGDP. dGDP + Thioredoxin disulfide + H2O <=> GDP + Thioredoxin (R02019, EC 1.17.4.1). Catalysed by ribonucleoside-diphosphate reductase alpha chain: AL538_18170, AL538_03240; ribonucleoside-diphosphate reductase beta chain: AL538_18165, AL538_03245.
Step 4: dGDP => dGTP. ATP + dGDP <=> ADP + dGTP (R01857, EC 2.7.4.6). Catalysed by nucleoside-diphosphate kinase: AL538_12390.
Step 5: New starting compound: CDP => dCDP. dCDP + Thioredoxin disulfide + H2O <=> Thioredoxin + CDP (R02024, EC 1.17.4.1). Catalysed by ribonucleoside-diphosphate reductase alpha chain: AL538_18170, AL538_03240; ribonucleoside-diphosphate reductase beta chain: AL538_18165, AL538_03245.
Step 6: dCDP <=> dCTP. ATP + dCDP <=> ADP + dCTP (R02326, EC 2.7.4.6). Catalysed by nucleoside-diphosphate kinase: AL538_12390.
Step 7: New starting compound: UDP => dUDP. dUDP + Thioredoxin disulfide + H2O <=> Thioredoxin + UDP (R02018, EC 1.17.4.1). Catalysed by ribonucleoside-diphosphate reductase alpha chain: AL538_18170, AL538_03240; ribonucleoside-diphosphate reductase beta chain: AL538_18165, AL538_03245.
Step 8: dUDP <=> dUTP. ATP + dUDP <=> ADP + dUTP (R02331, EC 2.7.4.6). Catalysed by nucleoside-diphosphate kinase: AL538_12390.

[Pyrimidine deoxyribonucleotide biosynthesis, UDP => dTTP (module M00938, partly present)]
Step 1: UDP => dUDP. Reaction R02018 (AL538_18170, AL538_03240, AL538_18165, AL538_03245), as in step 7 of module M00053.
Step 2: dUDP <=> dUTP. Reaction R02331 (AL538_12390), as in step 8 of module M00053.
Step 3: dUTP => dUMP. Reaction R02100. No gene is listed for this step.
Step 4: dUMP => dTMP. dUMP + 5,10-Methylenetetrahydrofolate <=> Dihydrofolate + dTMP (R02101, EC 2.1.1.45). Catalysed by thymidylate synthase: AL538_11960.
Step 5: dTMP => dTDP. ATP + dTMP <=> ADP + dTDP (R02094, EC 2.7.4.9). Catalysed by dTMP kinase: AL538_03870.
Step 6: dTDP <=> dTTP. ATP + dTDP <=> ADP + dTTP (R02093, EC 2.7.4.6). Catalysed by nucleoside-diphosphate kinase: AL538_12390.

[Further reactions]
- Uracil => UMP. UMP + Diphosphate <=> Uracil + 5-Phospho-alpha-D-ribose 1-diphosphate (R00966, EC 2.4.2.9). Catalysed by uracil phosphoribosyltransferase: upp (AL538_05300).
- UMP => Uridine. UMP + H2O <=> Uridine + Orthophosphate (R00963, EC 3.1.3.5, 3.1.3.-). Catalysed by 5'-nucleotidase: AL538_24095; 5'/3'-nucleotidase: AL538_06720; pyrimidine 5'-nucleotidase: AL538_20815; 5'-nucleotidase / UDP-sugar diphosphatase: ushA (AL538_13295), ushA (AL538_16150).
- Uridine => UMP. ATP + Uridine <=> ADP + UMP (R00964, EC 2.7.1.48). Catalysed by uridine kinase: AL538_03965.
- UMP => Uracil. UMP + H2O <=> Uracil + D-Ribose 5-phosphate (R12955, EC 3.2.2.10). Catalysed by pyrimidine/purine-5'-nucleotide nucleosidase: AL538_12945.
- Uridine => UMP. UTP + Uridine <=> UDP + UMP (R00967). Catalysed by uridine kinase: AL538_03965.
- Uridine => UMP. GTP + Uridine <=> GDP + UMP (R00968, EC 2.7.1.48). Catalysed by uridine kinase: AL538_03965.
- Uridine => UMP. ITP + Uridine <=> IDP + UMP (R00970). Catalysed by uridine kinase: AL538_03965.
- Uridine <=> Uracil. Uridine + Orthophosphate <=> Uracil + alpha-D-Ribose 1-phosphate (R01876, EC 2.4.2.2, 2.4.2.3). Catalysed by uridine phosphorylase: AL538_25705, AL538_14510; purine/pyrimidine-nucleoside phosphorylase: AL538_18860.
- Uridine => UMP. dGTP + Uridine <=> dGDP + UMP (R01880). Catalysed by uridine kinase: AL538_03965.
- Uridine => UMP. dTTP + Uridine <=> dTDP + UMP (R02097). Catalysed by uridine kinase: AL538_03965.
- Uridine => UMP. dCTP + Uridine <=> dCDP + UMP (R02327). Catalysed by uridine kinase: AL538_03965.
- Uridine => UMP. dUTP + Uridine <=> dUDP + UMP (R02332). Catalysed by uridine kinase: AL538_03965.
- dUMP => dUDP. ATP + dUMP <=> ADP + dUDP (R02098, EC 2.7.4.9). Catalysed by dTMP kinase: AL538_03870.
- dUMP => Deoxyuridine. dUMP + H2O <=> Deoxyuridine + Orthophosphate (R02102, EC 3.1.3.5, 3.1.3.89, 3.1.3.-). Catalysed by 5'-nucleotidase: AL538_24095; 5'/3'-nucleotidase: AL538_06720; 5'-deoxynucleotidase: AL538_14295; pyrimidine 5'-nucleotidase: AL538_20815; 5'-nucleotidase / UDP-sugar diphosphatase: ushA.
- Deoxyuridine => dUMP. ATP + Deoxyuridine <=> ADP + dUMP (R02099, EC 2.7.1.21). Catalysed by thymidine kinase: AL538_15865.
- Deoxyuridine <=> Uracil. Deoxyuridine + Orthophosphate <=> Uracil + 2-Deoxy-D-ribose 1-phosphate (R02484, EC 2.4.2.3, 2.4.2.4). Catalysed by uridine phosphorylase: AL538_25705, AL538_14510; thymidine phosphorylase: deoA (AL538_06070).
- dTMP => Thymidine. dTMP + H2O <=> Thymidine + Orthophosphate (R01569, EC 3.1.3.5, 3.1.3.89, 3.1.3.-). Catalysed by 5'-nucleotidase: AL538_24095; 5'/3'-nucleotidase: AL538_06720; 5'-deoxynucleotidase: AL538_14295; pyrimidine 5'-nucleotidase: AL538_20815; 5'-nucleotidase / UDP-sugar diphosphatase: ushA.
- Thymidine => dTMP. ATP + Thymidine <=> ADP + dTMP (R01567, EC 2.7.1.21). Catalysed by thymidine kinase: AL538_15865.
- dTMP => Thymine. dTMP + H2O <=> Thymine + 2-Deoxy-D-ribose 1-phosphate (R12956, EC 3.2.2.10). Catalysed by pyrimidine/purine-5'-nucleotide nucleosidase: AL538_12945.
- Thymidine <=> Thymine + 2-Deoxy-D-ribose 1-phosphate. Thymidine + Orthophosphate <=> Thymine + 2-Deoxy-D-ribose 1-phosphate (R01570, EC 2.4.2.2, 2.4.2.4). Catalysed by thymidine phosphorylase: deoA; purine/pyrimidine-nucleoside phosphorylase: AL538_18860.
- dTTP => dTMP. dTTP + H2O <=> dTMP + Diphosphate (R11323, EC 3.6.1.9, 3.6.1.-). Catalysed by nucleoside triphosphate diphosphatase: AL538_06755; nucleoside triphosphate pyrophosphatase: AL538_07455.
- UTP => UMP. UTP + H2O <=> UMP + Diphosphate (R00662, EC 3.6.1.9, 3.6.1.-). Catalysed by nucleoside triphosphate diphosphatase: AL538_06755; nucleoside triphosphate pyrophosphatase: AL538_07455; UTP pyrophosphatase: AL538_01835.
- UTP => dUTP. UTP + Formate <=> dUTP + CO2 + H2O (R11635, EC 1.1.98.6). Catalysed by ribonucleoside-triphosphate reductase (formate): AL538_24435.
- CTP => CMP. CTP + H2O <=> CMP + Diphosphate (R00515, EC 3.6.1.9, 3.6.1.-). Catalysed by nucleoside triphosphate diphosphatase: AL538_06755; nucleoside triphosphate pyrophosphatase: AL538_07455.
- CMP => Cytosine. CMP + H2O <=> Cytosine + D-Ribose 5-phosphate (R00510, EC 3.2.2.10). Catalysed by pyrimidine/purine-5'-nucleotide nucleosidase: AL538_12945.
- Cytosine => Uracil. Cytosine + H2O <=> Uracil + Ammonia (R00974, EC 3.5.4.1). Catalysed by cytosine/creatinine deaminase: AL538_22435.
- Cytosine <=> Cytidine. Cytidine + Orthophosphate <=> Cytosine + alpha-D-Ribose 1-phosphate (R02296, EC 2.4.2.2). Catalysed by purine/pyrimidine-nucleoside phosphorylase: AL538_18860.
- Cytidine => CMP. ATP + Cytidine <=> ADP + CMP (R00513, EC 2.7.1.48). Catalysed by uridine kinase: AL538_03965.
- CMP => Cytidine. CMP + H2O <=> Cytidine + Orthophosphate (R00511, EC 3.1.3.5, 3.1.3.-). Catalysed by 5'-nucleotidase: AL538_24095; 5'/3'-nucleotidase: AL538_06720; pyrimidine 5'-nucleotidase: AL538_20815; 5'-nucleotidase / UDP-sugar diphosphatase: ushA.
- Cytidine => CMP. UTP + Cytidine <=> UDP + CMP (R00516). Catalysed by uridine kinase: AL538_03965.
- CMP <=> CDP. ATP + CMP <=> ADP + CDP (R00512, EC 2.7.4.25). Catalysed by CMP/dCMP kinase: AL538_03770.
- dCMP => dUMP. dCMP + H2O <=> dUMP + Ammonia (R01663, EC 3.5.4.12). Catalysed by dCMP deaminase: AL538_22710.
- dCMP => Deoxycytidine. dCMP + H2O <=> Deoxycytidine + Orthophosphate (R01664, EC 3.1.3.5, 3.1.3.89, 3.1.3.-). Catalysed by 5'-nucleotidase: AL538_24095; 5'/3'-nucleotidase: AL538_06720; 5'-deoxynucleotidase: AL538_14295; pyrimidine 5'-nucleotidase: AL538_20815; 5'-nucleotidase / UDP-sugar diphosphatase: ushA.
- dCMP <=> dCDP. ATP + dCMP <=> ADP + dCDP (R01665, EC 2.7.4.25). Catalysed by CMP/dCMP kinase: AL538_03770.
- 2'-Deoxy-5-hydroxymethylcytidine-5'-diphosphate => 2'-Deoxy-5-hydroxymethylcytidine-5'-triphosphate. 2'-Deoxy-5-hydroxymethylcytidine-5'-diphosphate + ATP <=> 2'-Deoxy-5-hydroxymethylcytidine-5'-triphosphate + ADP (R00139, EC 2.7.4.6). Catalysed by nucleoside-diphosphate kinase: AL538_12390.
- Deoxycytidine => Deoxyuridine. Deoxycytidine + H2O <=> Deoxyuridine + Ammonia (R02485, EC 3.5.4.5). Catalysed by cytidine deaminase: AL538_01995, AL538_02480.
- Cytidine => CMP. GTP + Cytidine <=> GDP + CMP (R00517, EC 2.7.1.48). Catalysed by uridine kinase: AL538_03965.
- Cytidine => CMP. dATP + Cytidine <=> dADP + CMP (R01548). Catalysed by uridine kinase: AL538_03965.
- Cytidine => Uridine. Cytidine + H2O <=> Uridine + Ammonia (R01878, EC 3.5.4.5). Catalysed by cytidine deaminase: AL538_01995, AL538_02480.
- Cytidine => CMP. dGTP + Cytidine <=> dGDP + CMP (R02091). Catalysed by uridine kinase: AL538_03965.
- Cytidine => CMP. dCTP + Cytidine <=> dCDP + CMP (R02371). Catalysed by uridine kinase: AL538_03965.
- Cytidine => CMP. dUTP + Cytidine <=> dUDP + CMP (R02372). Catalysed by uridine kinase: AL538_03965.
- CTP => dCTP. CTP + Formate <=> dCTP + CO2 + H2O (R11636, EC 1.1.98.6). Catalysed by ribonucleoside-triphosphate reductase (formate): AL538_24435.
- 5-Methylcytosine => Thymine. 5-Methylcytosine + H2O <=> Thymine + Ammonia (R01411, EC 3.5.4.1). Catalysed by cytosine/creatinine deaminase: AL538_22435.
- 2',3'-Cyclic UMP => 3'-UMP. 2',3'-Cyclic UMP + H2O <=> 3'-UMP (R03538, EC 3.1.4.16). Catalysed by 2',3'-cyclic-nucleotide 2'-phosphodiesterase / 3'-nucleotidase: cpdB (AL538_10995), AL538_12975.
- 3'-UMP => Uridine. 3'-UMP + H2O <=> Uridine + Orthophosphate (R01877, EC 3.1.3.6). Catalysed by 2',3'-cyclic-nucleotide 2'-phosphodiesterase / 3'-nucleotidase: cpdB, AL538_12975; 5'/3'-nucleotidase: AL538_06720.
- 2',3'-Cyclic CMP => 3'-CMP. 2',3'-Cyclic CMP + H2O <=> 3'-CMP (R03929, EC 3.1.4.16). Catalysed by 2',3'-cyclic-nucleotide 2'-phosphodiesterase / 3'-nucleotidase: cpdB, AL538_12975.
- 3'-CMP => Cytidine. 3'-CMP + H2O <=> Cytidine + Orthophosphate (R02370, EC 3.1.3.6). Catalysed by 2',3'-cyclic-nucleotide 2'-phosphodiesterase / 3'-nucleotidase: cpdB, AL538_12975; 5'/3'-nucleotidase: AL538_06720.

[Modules complete in this genome]
- De novo pyrimidine biosynthesis, glutamine (+ PRPP) => UMP (M00051)
- Pyrimidine ribonucleotide biosynthesis, UMP => UDP/UTP,CDP/CTP (M00052)
- Deoxyribonucleotide biosynthesis, ADP/GDP/CDP/UDP => dATP/dGTP/dCTP/dUTP (M00053)
